A KEGG organism pathway
Organism: Novacetimonas hansenii (Prokaryotes > Bacteria > Alphaproteobacteria > Novacetimonas)
Projected from a reference pathway through KEGG orthologs, so not all of it need apply to this organism.

## Reactions
  di-trans,poly-cis-Undecaprenyl diphosphate => di-trans,poly-cis-Undecaprenyl phosphate. di-trans,poly-cis-Undecaprenyl diphosphate + H2O <=> di-trans,poly-cis-Undecaprenyl phosphate + Orthophosphate (R05627, EC 3.6.1.27). Catalysed by undecaprenyl-diphosphatase: IFJ82_06910.

The pathway described above: Teichoic acid biosynthesis - Novacetimonas hansenii
KEGG pathway kha00552
Class: Metabolism > Glycan biosynthesis and metabolism
